# Glycine, serine and threonine metabolism - Pan paniscus (bonobo)
KEGG pathway pps00260
Organism: Pan paniscus (bonobo) (Eukaryotes > Animals > Mammals > Primates)
Derived from the reference map by orthology, which does not show that the pathway is active here.
Class: Metabolism > Amino acid metabolism

Serine is derived from 3-phospho-D-glycerate, an intermediate of glycolysis, and glycine is derived from serine. Threonine is an essential amino acid, which animals cannot synthesize. In bacteria and plants, threonine is derived from aspartate.

Serine biosynthesis, glycerate-3P => serine (module M00020, complete in this genome):
(1) 3-Phospho-D-glycerate <=> 3-Phosphonooxypyruvate. 3-Phospho-D-glycerate + NAD+ <=> 3-Phosphonooxypyruvate + NADH + H+ (R01513, EC 1.1.1.95). Catalysed by D-3-phosphoglycerate dehydrogenase / 2-oxoglutarate reductase: PHGDH (100985690).
(2) 3-Phosphonooxypyruvate <=> O-Phospho-L-serine. O-Phospho-L-serine + 2-Oxoglutarate <=> 3-Phosphonooxypyruvate + L-Glutamate (R04173, EC 2.6.1.52). Catalysed by phosphoserine aminotransferase: PSAT1 (100984963).
(3) O-Phospho-L-serine => L-Serine. O-Phospho-L-serine + H2O <=> L-Serine + Orthophosphate (R00582, EC 3.1.3.3). Catalysed by phosphoserine phosphatase: 103784930.

Betaine biosynthesis, choline => betaine (module M00555, complete in this genome):
(1) Choline => Betaine aldehyde. Choline + Acceptor <=> Betaine aldehyde + Reduced acceptor (R01025, EC 1.1.99.1). Catalysed by choline dehydrogenase: CHDH (100974785).
(2) Betaine aldehyde => Betaine. Betaine aldehyde + NAD+ + H2O <=> Betaine + NADH + 2 H+ (R02565, EC 1.2.1.8). Catalysed by aldehyde dehydrogenase family 7 member A1: 100970644, ALDH7A1 (100970731). Alternatively: Betaine aldehyde + NADP+ + H2O <=> Betaine + NADPH + 2 H+ (R02566, EC 1.2.1.8). Catalysed by aldehyde dehydrogenase family 7 member A1: 100970644, ALDH7A1.

Glycine cleavage system (module M00621, complete in this genome):
(1) Glycine + Lipoylprotein <=> [Protein]-S8-aminomethyldihydrolipoyllysine + CO2 (R03425, EC 1.4.4.2). Catalysed by glycine cleavage system P protein (glycine dehydrogenase): GLDC (100988834), 134730274.
(2) [Protein]-S8-aminomethyldihydrolipoyllysine + Tetrahydrofolate <=> Dihydrolipoylprotein + 5,10-Methylenetetrahydrofolate + Ammonia (R04125, EC 2.1.2.10). Catalysed by glycine cleavage system T protein (aminomethyltransferase): AMT (100988475).
(3) Dihydrolipoylprotein => Lipoylprotein. Dihydrolipoylprotein + NAD+ <=> Lipoylprotein + NADH + H+ (R03815, EC 1.8.1.4). Catalysed by dihydrolipoyl dehydrogenase: DLD (100994905).
(4) From the substrate of step 2: Glycine + Tetrahydrofolate => Ammonia + 5,10-Methylenetetrahydrofolate. Glycine + Tetrahydrofolate + NAD+ <=> 5,10-Methylenetetrahydrofolate + Ammonia + CO2 + NADH + H+ (R01221, EC 1.4.1.27). Catalysed by glycine cleavage system P protein (glycine dehydrogenase): GLDC, 134730274; dihydrolipoyl dehydrogenase: DLD; glycine cleavage system T protein (aminomethyltransferase): AMT; glycine cleavage system H protein: 100972512, GCSH (100974910), 100987372.

Betaine metabolism, animals, betaine => glycine (module M00974, complete in this genome):
(1) Betaine => N,N-Dimethylglycine. Betaine + L-Homocysteine <=> N,N-Dimethylglycine + L-Methionine (R02821, EC 2.1.1.5). Catalysed by betaine-homocysteine S-methyltransferase: BHMT (100985336).
(2) N,N-Dimethylglycine => Sarcosine. N,N-Dimethylglycine + Tetrahydrofolate + Electron-transferring flavoprotein <=> Sarcosine + 5,10-Methylenetetrahydrofolate + Reduced electron-transferring flavoprotein (R01565, EC 1.5.8.4). Catalysed by dimethylglycine dehydrogenase: DMGDH (100985018).
(3) Sarcosine => Glycine. Sarcosine + Tetrahydrofolate + Electron-transferring flavoprotein <=> Glycine + 5,10-Methylenetetrahydrofolate + Reduced electron-transferring flavoprotein (R00611, EC 1.5.8.3). Catalysed by sarcosine dehydrogenase: SARDH (100986136).

Cysteine biosynthesis, homocysteine + serine => cysteine (module M00338, complete in this genome):
(1) L-Serine + L-Homocysteine => L-Cystathionine. L-Serine + L-Homocysteine <=> L-Cystathionine + H2O (R01290, EC 4.2.1.22). Catalysed by cystathionine beta-synthase: CBS (100974696).
(2) L-Cystathionine <=> L-Cysteine. L-Cystathionine + H2O <=> L-Cysteine + Ammonia + 2-Oxobutanoate (R01001, EC 4.4.1.1). Catalysed by cystathionine gamma-lyase: CTH (100968341).

Creatine pathway (module M00047, complete in this genome):
(1) L-Arginine => Guanidinoacetate. L-Arginine + Glycine <=> L-Ornithine + Guanidinoacetate (R00565, EC 2.1.4.1). Catalysed by glycine amidinotransferase: GATM (100982293).
(2) Guanidinoacetate => Creatine. S-Adenosyl-L-methionine + Guanidinoacetate <=> S-Adenosyl-L-homocysteine + Creatine (R01883, EC 2.1.1.2). Catalysed by guanidinoacetate N-methyltransferase: GAMT (100973784).
(3) Creatine => Phosphocreatine. ATP + Creatine <=> ADP + Phosphocreatine (R01881, EC 2.7.3.2). Catalysed by creatine kinase: CKMT2 (100971845), 100991599, CKB (100994997), 117976014; creatine kinase M-type: CKM (100993597).
(4) Phosphocreatine => Creatinine. Phosphocreatine <=> Creatinine + Orthophosphate (R07420). Non-enzymatic.

Further reactions:
Sarcosine => Glycine. Sarcosine + H2O + Oxygen <=> Glycine + Formaldehyde + Hydrogen peroxide (R00610, EC 1.5.3.1). Catalysed by sarcosine oxidase / L-pipecolate oxidase: PIPOX (100992747).
Glycine <=> L-Serine. 5,10-Methylenetetrahydrofolate + Glycine + H2O <=> Tetrahydrofolate + L-Serine (R00945, EC 2.1.2.1). Catalysed by glycine hydroxymethyltransferase: SHMT1 (100969107), SHMT2 (100985606).
L-Serine => Pyruvate. L-Serine <=> Pyruvate + Ammonia (R00220, EC 4.3.1.17, 4.3.1.19). Catalysed by L-serine/L-threonine ammonia-lyase: SDSL (100989124), SDS (100989695).
L-Threonine <=> Glycine. L-Threonine <=> Glycine + Acetaldehyde (R00751, EC 4.1.2.48). Catalysed by threonine aldolase: 117976631.
Glycine => Glyoxylate. Glycine + H2O + Oxygen <=> Glyoxylate + Ammonia + Hydrogen peroxide (R00366, EC 1.4.3.3). Catalysed by D-amino-acid oxidase: DAO (100989465).
Glycine <=> Sarcosine. S-Adenosyl-L-methionine + Glycine <=> S-Adenosyl-L-homocysteine + Sarcosine (R00367, EC 2.1.1.20). Catalysed by glycine N-methyltransferase: GNMT (100993237).
Glycine <=> L-2-Amino-3-oxobutanoic acid. Acetyl-CoA + Glycine <=> CoA + L-2-Amino-3-oxobutanoic acid (R00371, EC 2.3.1.29). Catalysed by glycine C-acetyltransferase: GCAT (100970816).
Aminoacetone => Methylglyoxal. Aminoacetone + H2O + Oxygen <=> Methylglyoxal + Ammonia + Hydrogen peroxide (R02529, EC 1.4.3.21, 1.4.3.4). Catalysed by monoamine oxidase: MAOB (100984839), MAOA (100985360); primary-amine oxidase: AOC2 (100972002), 100973737, 100974087.
Glycine <=> Glyoxylate. Glycine + 2-Oxoglutarate <=> Glyoxylate + L-Glutamate (R00372, EC 2.6.1.44). Catalysed by alanine-glyoxylate transaminase / (R)-3-amino-2-methylpropionate-pyruvate transaminase: AGXT2 (100982568); alanine-glyoxylate transaminase / serine-glyoxylate transaminase / serine-pyruvate transaminase: AGXT (100993087).
Glycine => 5-Aminolevulinate. Succinyl-CoA + Glycine <=> 5-Aminolevulinate + CoA + CO2 (R00830, EC 2.3.1.37). Catalysed by 5-aminolevulinate synthase: ALAS2 (100974937), ALAS1 (100987351).
Glycine <=> L-Allothreonine. L-Allothreonine <=> Glycine + Acetaldehyde (R06171, EC 4.1.2.48). Catalysed by threonine aldolase: 117976631.
L-Threonine => 2-Oxobutanoate. L-Threonine <=> 2-Oxobutanoate + Ammonia (R00996, EC 4.3.1.19). Catalysed by L-serine/L-threonine ammonia-lyase: SDSL, SDS.
L-Threonine => L-2-Amino-3-oxobutanoic acid. L-Threonine + NAD+ <=> L-2-Amino-3-oxobutanoic acid + NADH + H+ (R01465, EC 1.1.1.103). Catalysed by threonine 3-dehydrogenase: 100990410.
L-Serine <=> Hydroxypyruvate. L-Serine + Pyruvate <=> Hydroxypyruvate + L-Alanine (R00585, EC 2.6.1.51). Catalysed by alanine-glyoxylate transaminase / serine-glyoxylate transaminase / serine-pyruvate transaminase: AGXT.
L-Serine <=> Glycine. L-Serine + Glyoxylate <=> Hydroxypyruvate + Glycine (R00588, EC 2.6.1.45). Catalysed by alanine-glyoxylate transaminase / serine-glyoxylate transaminase / serine-pyruvate transaminase: AGXT.
L-Serine <=> D-Serine (R00589, EC 5.1.1.18). Catalysed by serine racemase: SRR (100984215).
L-Serine => L-Cysteine. L-Serine + Hydrogen sulfide <=> L-Cysteine + H2O (R00891, EC 4.2.1.22). Catalysed by cystathionine beta-synthase: CBS.
D-Glycerate <=> Hydroxypyruvate. D-Glycerate + NAD+ <=> Hydroxypyruvate + NADH + H+ (R01388, EC 1.1.1.81). Catalysed by glyoxylate/hydroxypyruvate reductase: GRHPR (100986688).
D-Glycerate <=> Hydroxypyruvate. D-Glycerate + NADP+ <=> Hydroxypyruvate + NADPH + H+ (R01392, EC 1.1.1.79, 1.1.1.81). Catalysed by glyoxylate/hydroxypyruvate reductase: GRHPR.
2-Phospho-D-glycerate <=> 3-Phospho-D-glycerate (R01518, EC 5.4.2.11). Catalysed by 2,3-bisphosphoglycerate-dependent phosphoglycerate mutase: 100979410, 100980335, PGAM1 (100982690), PGAM2 (100983909), PGAM4 (100987495); bisphosphoglycerate/phosphoglycerate mutase: BPGM (100967755).

Modules complete in this genome:
Serine biosynthesis, glycerate-3P => serine (M00020)
Cysteine biosynthesis, homocysteine + serine => cysteine (M00338)
Creatine pathway (M00047)
Betaine biosynthesis, choline => betaine (M00555)
Glycine cleavage system (M00621)
Betaine metabolism, animals, betaine => glycine (M00974)
